Pathway: Protein processing in endoplasmic reticulum - Osmerus eperlanus (European smelt)
KEGG pathway oep04141
Organism: Osmerus eperlanus (European smelt) (Eukaryotes > Animals > Fishes > other Teleostei)
Projected from a reference pathway through KEGG orthologs, so not all of it need apply to this organism.
Class: Genetic Information Processing > Folding, sorting and degradation

[Interactions and regulation (reference wiring, genes placed by orthology)]
Key: -> activation, -| inhibition, => induced expression, =| repressed expression, --- binding, -+- dissociation, ..> indirect effect, -/- lost interaction, ... state change.
sec13/sec31b/sec31a --- sec23b group (sec23b, sec23a, sec24d, sec24a, sec24c, sec24b, si:dkey-13n15.2); sar1b group (sar1b, sar1ab, sar1aa, 134013571 [SAR1])
preb -> sar1b group
ero1a/ero1b -> p4hb group (p4hb, pdia4, pdia6, txndc5)
bcap31 --- the complex of ssr1 group (ssr1, ssr2, ssr3, ssr4, 134025222 [SSR1]) + sec61a1a group (sec61a1a, sec61b, 134021350 [SEC61A], 134034636 [SEC61G], 134036792 [SEC61G])
svip -| ubxn4 group (ubxn4, ubxn1, ubxn2a, ubxn6, ubxn8, nsfl1c); nploc4
svip --- vcp/zgc:136908/134033331 [VCP]
ubxn4 group --- vcp/zgc:136908/134033331 [VCP]
nploc4 --- vcp/zgc:136908/134033331 [VCP]; ufd1l
eif2ak3 -> eif2s1b (phosphorylation)
eif2ak3 -> nfe2l2a
eif2s1b -> atf4a/atf4b
atf4a/atf4b -> ddit3
ddit3 -| bcl2b/134035115 [BCL2]
nfe2l2a -> ddit3
wfs1b/wfs1a -| atf6/atf6b
atf6/atf6b -> ddit3
ern1 -> traf2a/traf2b/134038587 [TRAF2]; xbp1
traf2a/traf2b/134038587 [TRAF2] -> map3k5/si:ch211-1i11.3
map3k5/si:ch211-1i11.3 -> map2k7
map2k7 -> mapk8a group (mapk8a, mapk8b, mapk9, mapk10)
xbp1 -> ddit3
bcl2b/134035115 [BCL2] -| 134007727 [BAX]/zgc:153993
134007727 [BAX]/zgc:153993 -> 134009568 [CAPN1] group (134009568 [CAPN1], 134009570 [CAPN1], 134022270 [CAPN1], 134008523 [CAPN2], 134022287 [CAPN2])

[Genes]
ost4 (134025111): dolichyl-diphosphooligosaccharide---protein glycosyltransferase subunit 4 [K00730]
mogs (134033226): mannosyl-oligosaccharide glucosidase [K01228; EC 3.2.1.106]
man1a2 (134017667): (RefSeq) mannosyl-oligosaccharide 1,2-alpha-mannosidase IB [K01230; EC 3.2.1.113]
134024047: mannosyl-oligosaccharide 1,2-alpha-mannosidase IA isoform X1 [K01230; EC 3.2.1.113]
man1a1 (134024576): (RefSeq) mannosyl-oligosaccharide 1,2-alpha-mannosidase IA [K01230; EC 3.2.1.113]
134009568: calpain-1 catalytic subunit-like isoform X1 [K01367; EC 3.4.22.52]
134009570: calpain-1 catalytic subunit-like [K01367; EC 3.4.22.52]
134022270: calpain-1 catalytic subunit-like isoform X1 [K01367; EC 3.4.22.52]
134007727: apoptosis regulator BAX [K02159]
zgc:153993 (134028204): apoptosis regulator BAX [K02159]
134035115: apoptosis regulator Bcl-2 [K02161]
bcl2b (134036655): apoptosis regulator Bcl-2 [K02161]
skp1 (134013589): (RefSeq) S-phase kinase-associated protein 1 [K03094]
traf2a (134014986): TNF receptor-associated factor 2 [K03173; EC 2.3.2.27]
134038587: TNF receptor-associated factor 2 [K03173; EC 2.3.2.27]
traf2b (134038907): TNF receptor-associated factor 2 [K03173; EC 2.3.2.27]
eif2s1b (134025403): (RefSeq) eukaryotic translation initiation factor 2 subunit 1b [K03237]
134019265: heat shock 70 kDa protein-like [K03283]
134019266: heat shock 70 kDa protein [K03283]
hsc70 (134024168): (RefSeq) heat shock cognate 71 kDa protein [K03283]
hspa8b (134029584): (RefSeq) heat shock protein family A (Hsp70) member 8b [K03283]
134039291: heat shock cognate 70 kDa protein [K03283]
134039292: heat shock cognate 70 kDa protein-like [K03283]
cul1b (134035385): cullin 1 [K03347]
cul1a (134036314): cullin 1 [K03347]
134008523: calpain-2 catalytic subunit-like isoform X1 [K03853; EC 3.4.22.53]
134022287: calpain-2 catalytic subunit-like [K03853; EC 3.4.22.53]
rbx1 (134035250): E3 ubiquitin-protein ligase RBX1 [K03868; EC 2.3.2.32]
hsp90ab1 (134025362): (RefSeq) heat shock protein HSP 90-beta isoform X1 [K04079]
hsp90aa1.2 (134025466): (RefSeq) heat shock protein 90, alpha (cytosolic), class A member 1, tandem duplicate 2 [K04079]
hsp90aa1.1 (134025467): (RefSeq) heat shock protein HSP 90-alpha 1 [K04079]
atf4a (134024094): (RefSeq) cyclic AMP-dependent transcription factor ATF-4 [K04374]
atf4b (134039380): (RefSeq) activating transcription factor 4b [K04374]
si:ch211-1i11.3 (134024064): (RefSeq) mitogen-activated protein kinase kinase kinase 5 isoform X1 [K04426; EC 2.7.11.25]
map3k5 (134025063): (RefSeq) mitogen-activated protein kinase kinase kinase 5 isoform X1 [K04426; EC 2.7.11.25]
map2k7 (134008842): (RefSeq) dual specificity mitogen-activated protein kinase kinase 7 [K04431; EC 2.7.12.2]
mapk8a (134022037): (RefSeq) mitogen-activated protein kinase 8 isoform X1 [K04440; EC 2.7.11.24]
mapk8b (134030767): (RefSeq) mitogen-activated protein kinase 8 isoform X1 [K04440; EC 2.7.11.24]
mapk9 (134032903): (RefSeq) mitogen-activated protein kinase 9 isoform X1 [K04440; EC 2.7.11.24]
mapk10 (134033458): (RefSeq) mitogen-activated protein kinase 10 isoform X1 [K04440; EC 2.7.11.24]
ddit3 (134028770): (RefSeq) DNA damage-inducible transcript 3 protein isoform X1 [K04452]
ubqln4 (134023372): (RefSeq) ubiquilin-4 [K04523]
134040979: ubiquilin-4-like [K04523]
ube2g2 (134017293): ubiquitin-conjugating enzyme E2 G2 [K04555; EC 2.3.2.23]
prkn (134022364): (RefSeq) E3 ubiquitin-protein ligase parkin [K04556; EC 2.3.2.31]
ssr4 (134018566): (RefSeq) translocon-associated protein subunit delta [K04571]
ganabb (134032196): mannosyl-oligosaccharide alpha-1,3-glucosidase [K05546; EC 3.2.1.207]
134039671: mannosyl-oligosaccharide alpha-1,3-glucosidase [K05546; EC 3.2.1.207]
nfe2l2a (134017817): (RefSeq) nuclear factor erythroid 2-related factor 2a [K05638]
ube2d4 (134012204): ubiquitin-conjugating enzyme E2 D [K06689; EC 2.3.2.23]
134013645: ubiquitin-conjugating enzyme E2 D [K06689; EC 2.3.2.23]
134022608: ubiquitin-conjugating enzyme E2 D [K06689; EC 2.3.2.23]
ube2d3 (134026408): ubiquitin-conjugating enzyme E2 D [K06689; EC 2.3.2.23]
ube2d1b (134031831): ubiquitin-conjugating enzyme E2 D [K06689; EC 2.3.2.23]
134032190: ubiquitin-conjugating enzyme E2 D [K06689; EC 2.3.2.23]
ube2d2 (134032257): ubiquitin-conjugating enzyme E2 D [K06689; EC 2.3.2.23]
stt3b (134006981): dolichyl-diphosphooligosaccharide---protein glycosyltransferase [K07151; EC 2.4.99.18]
stt3a (134039508): dolichyl-diphosphooligosaccharide---protein glycosyltransferase [K07151; EC 2.4.99.18]
134034636: protein transport protein Sec61 subunit gamma [K07342]
134036792: protein transport protein Sec61 subunit gamma isoform X1 [K07342]
mbtps2 (134034860): S2P endopeptidase [K07765; EC 3.4.24.85]
134013571: GTP-binding protein SAR1b-like [K07953; EC 3.6.5.-]
sar1b (134013781): (RefSeq) GTP-binding protein SAR1b [K07953; EC 3.6.5.-]
sar1ab (134022142): (RefSeq) secretion associated, Ras related GTPase 1Ab [K07953; EC 3.6.5.-]
sar1aa (134031034): (RefSeq) GTP-binding protein SAR1b [K07953; EC 3.6.5.-]
si:ch211-274f20.2 (134032532): (RefSeq) calmegin [K08054]
canx (134033070): (RefSeq) calnexin [K08054]
pdia3 (134021370): (RefSeq) protein disulfide-isomerase A3 [K08056; EC 5.3.4.1]
134023087: protein disulfide-isomerase A3-like [K08056; EC 5.3.4.1]
134040670: protein disulfide-isomerase A3-like [K08056; EC 5.3.4.1]
calr (134011065): (RefSeq) calreticulin [K08057]
calr3a (134011081): (RefSeq) calreticulin 3a [K08057]
134036221: calreticulin-like [K08057]
mbtps1 (134020993): (RefSeq) membrane-bound transcription factor site-1 protease [K08653; EC 3.4.21.112]
ern1 (134012835): (RefSeq) serine\/threonine-protein kinase\/endoribonuclease IRE1 isoform X1 [K08852; EC 2.7.11.1, 3.1.26.-]
eif2ak3 (134026374): (RefSeq) eukaryotic translation initiation factor 2-alpha kinase 3 [K08860; EC 2.7.11.1]
xbp1 (134011856): (RefSeq) X-box-binding protein 1 [K09027]
atf6b (134040828): (RefSeq) LOW QUALITY PROTEIN: cyclic AMP-dependent transcription factor ATF-6 beta [K09049]
atf6 (134013100): (RefSeq) cyclic AMP-dependent transcription factor ATF-6 alpha [K09054]
sec61b (134015962): (RefSeq) protein transport protein Sec61 subunit beta [K09481]
hspa4l (134027179): (RefSeq) heat shock 70 kDa protein 4L [K09485]
hyou1 (134039940): (RefSeq) hypoxia up-regulated protein 1 isoform X1 [K09486]
134021436: endoplasmin-like [K09487]
hsp90b1 (134037412): (RefSeq) endoplasmin [K09487]
hspa5 (134034249): (RefSeq) endoplasmic reticulum chaperone BiP [K09490; EC 5.6.1.10]
dnaja1 (134033416): (RefSeq) dnaJ homolog subfamily A member 1 [K09502]
dnaja2b (134021181): (RefSeq) dnaJ homolog subfamily A member 2b [K09503]
dnaja2a (134027888): (RefSeq) dnaJ homolog subfamily A member 2a [K09503]
dnajb1a (134010302): (RefSeq) dnaJ homolog subfamily B member 1a [K09507]
dnajb1b (134016261): (RefSeq) dnaJ homolog subfamily B member 1b [K09507]
dnajb2 (134017763): (RefSeq) dnaJ homolog subfamily B member 2 [K09508]
dnajb11 (134017367): (RefSeq) dnaJ homolog subfamily B member 11 [K09517]
dnajb12a (134022138): (RefSeq) dnaJ homolog subfamily B member 12a [K09518]
dnajb12b (134031905): (RefSeq) dnaJ homolog subfamily B member 12b [K09518]
dnajc1 (134036516): (RefSeq) dnaJ homolog subfamily C member 1 isoform X1 [K09521]
dnajc3b (134009702): (RefSeq) dnaJ homolog subfamily C member 3b isoform X1 [K09523]
dnajc3a (134017241): (RefSeq) dnaJ homolog subfamily C member 3a [K09523]
134018791: dnaJ homolog subfamily C member 5-like [K09525]
dnajc5ab (134019287): (RefSeq) LOW QUALITY PROTEIN: dnaJ homolog subfamily C member 5 [K09525]
dnajc5ga (134024744): (RefSeq) dnaJ (Hsp40) homolog, subfamily C, member 5 gamma a isoform X1 [K09525]
dnajc5gb (134026460): (RefSeq) dnaJ (Hsp40) homolog, subfamily C, member 5 gamma b isoform X1 [K09525]
dnajc5b (134034732): (RefSeq) dnaJ homolog subfamily C member 5 [K09525]
134036578: dnaJ homolog subfamily C member 5-like [K09525]
dnajc10 (134017751): (RefSeq) dnaJ homolog subfamily C member 10 [K09530; EC 1.8.4.-]
sec63 (134024695): (RefSeq) translocation protein SEC63 homolog [K09540]
cryaa (134007792): (RefSeq) alpha-crystallin A chain [K09541]
cryabb (134039932): (RefSeq) crystallin, alpha B, b isoform X1 [K09542]
bag1 (134037140): (RefSeq) BAG family molecular chaperone regulator 1 [K09555]
bag2 (134021898): (RefSeq) BAG family molecular chaperone regulator 2 [K09556]
stub1 (134031040): (RefSeq) E3 ubiquitin-protein ligase CHIP [K09561; EC 2.3.2.27]
hspbp1 (134038880): (RefSeq) hsp70-binding protein 1 [K09562]
p4hb (134008549): (RefSeq) protein disulfide-isomerase [K09580; EC 5.3.4.1]
pdia4 (134034910): (RefSeq) protein disulfide-isomerase A4 [K09582; EC 5.3.4.1]
pdia6 (134025049): (RefSeq) protein disulfide-isomerase A6 [K09584; EC 5.3.4.1]
lman1 (134033831): (RefSeq) protein ERGIC-53 [K10080]
lman2 (134032598): (RefSeq) vesicular integral-membrane protein VIP36 isoform X1 [K10082]
edem1 (134018505): ER degradation enhancer, mannosidase alpha-like 1 [K10084]
edem2 (134018612): ER degradation enhancer, mannosidase alpha-like 2 [K10085]
edem3 (134015901): ER degradation enhancer, mannosidase alpha-like 3 [K10086]
si:ch211-282j22.3 (134033535): ER degradation enhancer, mannosidase alpha-like 3 [K10086]
os9 (134023479): protein OS-9 [K10088]
fbxo2 (134025656): F-box protein 2 [K10099]
134015096: ubiquitin-conjugating enzyme E2 G1 [K10575; EC 2.3.2.23]
ube2g1b (134038496): ubiquitin-conjugating enzyme E2 G1 [K10575; EC 2.3.2.23]
ube2g1a (134039332): ubiquitin-conjugating enzyme E2 G1 [K10575; EC 2.3.2.23]
ube2j1 (134024738): ubiquitin-conjugating enzyme E2 J1 [K10578; EC 2.3.2.23]
ube4b (134019402): ubiquitin conjugation factor E4 B [K10597; EC 2.3.2.27]
syvn1 (134032568): E3 ubiquitin-protein ligase synoviolin [K10601; EC 2.3.2.27]
134020774: E3 ubiquitin-protein ligase AMFR [K10636; EC 2.3.2.36]
amfrb (134028216): E3 ubiquitin-protein ligase AMFR [K10636; EC 2.3.2.36]
134034828: E3 ubiquitin-protein ligase MARCH6 [K10661; EC 2.3.2.27]
marchf6 (134036185): E3 ubiquitin-protein ligase MARCH6 [K10661; EC 2.3.2.27]
rnf185 (134034060): E3 ubiquitin-protein ligase RNF5/185 [K10666; EC 2.3.2.27]
rnf5 (134040615): E3 ubiquitin-protein ligase RNF5/185 [K10666; EC 2.3.2.27]
rad23ab (134011080): UV excision repair protein RAD23 [K10839]
rad23aa (134015150): UV excision repair protein RAD23 [K10839]
rad23b (134033939): UV excision repair protein RAD23 [K10839]
ero1a (134007751): ERO1-like protein alpha [K10950; EC 1.8.4.-]
134021350: protein transport protein Sec61 subunit alpha-like 1 [K10956]
sec61a1a (134023153): (RefSeq) protein transport protein Sec61 subunit alpha-like 1 [K10956]
ero1b (134008563): ERO1-like protein beta [K10976; EC 1.8.4.-]
derl1 (134023040): Derlin-1 [K11519]
uggt2 (134017240): UDP-glucose:glycoprotein glucosyltransferase [K11718; EC 2.4.1.-]
uggt1 (134026414): UDP-glucose:glycoprotein glucosyltransferase [K11718; EC 2.4.1.-]
atxn3 (134027173): ataxin-3 [K11863; EC 3.4.22.-]
sec62 (134035920): (RefSeq) translocation protein SEC62 [K12275]
rpn1 (134026584): dolichyl-diphosphooligosaccharide---protein glycosyltransferase subunit 1 (ribophorin I) [K12666]
rpn2 (134022416): dolichyl-diphosphooligosaccharide---protein glycosyltransferase subunit 2 (ribophorin II) [K12667]
dad1 (134036925): dolichyl-diphosphooligosaccharide---protein glycosyltransferase subunit DAD1/OST2 [K12668]
ddost (134019292): dolichyl-diphosphooligosaccharide---protein glycosyltransferase subunit DDOST/WBP1 [K12670]
134025222: translocon-associated protein subunit alpha-like [K13249]
ssr1 (134035237): (RefSeq) translocon-associated protein subunit alpha isoform X1 [K13249]
ssr2 (134006736): (RefSeq) translocon-associated protein subunit beta [K13250]
ssr3 (134015751): (RefSeq) translocon-associated protein subunit gamma [K13251]
vcp (134011891): (RefSeq) transitional endoplasmic reticulum ATPase [K13525]
zgc:136908 (134016265): (RefSeq) transitional endoplasmic reticulum ATPase [K13525]
134033331: transitional endoplasmic reticulum ATPase-like isoform X1 [K13525]
yod1 (134018359): ubiquitin thioesterase OTU1 [K13719; EC 3.1.2.-]
txndc5 (134035404): (RefSeq) thioredoxin domain-containing protein 5 [K13984; EC 5.3.4.1]
derl2 (134039611): Derlin-2/3 [K13989]
ckap4 (134037817): cytoskeleton-associated protein 4 [K13999]
rrbp1b (134008491): ribosome-binding protein 1 [K14000]
rrbp1a (134022267): ribosome-binding protein 1 [K14000]
sil1 (134032094): nucleotide exchange factor SIL1 [K14001]
134032829: nucleotide exchange factor SIL1 [K14001]
preb (134024021): (RefSeq) prolactin regulatory element-binding protein [K14003]
sec13 (134020913): (RefSeq) protein SEC13 homolog [K14004]
sec31b (134031003): (RefSeq) protein transport protein Sec31A isoform X1 [K14005]
sec31a (134039027): (RefSeq) protein transport protein Sec31A isoform X1 [K14005]
sec23b (134008613): (RefSeq) protein transport protein Sec23B [K14006]
sec23a (134026293): (RefSeq) protein transport protein Sec23A [K14006]
sec24d (134009942): (RefSeq) protein transport protein Sec24D [K14007]
si:dkey-13n15.2 (134012334): (RefSeq) LOW QUALITY PROTEIN: protein transport protein Sec24C [K14007]
sec24a (134013499): (RefSeq) protein transport protein Sec24A [K14007]
sec24c (134031007): (RefSeq) protein transport protein Sec24C [K14007]
sec24b (134032470): (RefSeq) protein transport protein Sec24B isoform X1 [K14007]
erlec1 (134022723): endoplasmic reticulum lectin 1 [K14008]
bcap31 (134019207): B-cell receptor-associated protein 31 [K14009]
zgc:113278 (134018912): translocating chain-associated membrane protein 1 [K14010]
tram1 (134034959): translocating chain-associated membrane protein 1 [K14010]
ubxn6 (134012941): UBX domain-containing protein 6 [K14011]
nsfl1c (134019431): (RefSeq) NSFL1 cofactor p47 isoform X1 [K14012]
svip (134021612): small VCP/p97-interacting protein [K14014]
nploc4 (134030839): nuclear protein localization protein 4 [K14015]
ufd1l (134012063): ubiquitin fusion degradation protein 1 [K14016]
plaa (134009515): phospholipase A-2-activating protein [K14018]
wfs1b (134032852): wolfamin [K14020]
wfs1a (134033217): wolfamin [K14020]
selenos (134028226): selenoprotein S [K14025]
sel1l (134024762): SEL1 protein [K14026]
herpud1 (134020974): homocysteine-responsive endoplasmic reticulum-resident ubiquitin-like domain member 1 protein [K14027]
134032718: dolichyl-diphosphooligosaccharide---protein glycosyltransferase subunit MAGT1/TUSC3 [K19478]
man1b1b (134014981): (RefSeq) mannosidase, alpha, class 1B, member 1b [K23741; EC 3.2.1.209]
man1b1a (134034333): (RefSeq) endoplasmic reticulum mannosyl-oligosaccharide 1,2-alpha-mannosidase isoform X1 [K23741; EC 3.2.1.209]
ubxn4 (134017742): UBX domain-containing protein 1/4 [K24348]
ubxn1 (134032200): UBX domain-containing protein 1/4 [K24348]
ubxn2a (134025103): UBX domain-containing protein 2A [K24349]
ubxn8 (134038983): UBX domain-containing protein 8 [K24351]
ostc (134009749): oligosaccharyltransferase complex subunit OSTC [K26501]
tmem258 (134021520): transmembrane protein 258 [K26502]
krtcap2 (134023696): dolichyl-diphosphooligosaccharide--protein glycosyltransferase subunit KCP2 [K28202]
